Acetyl-CoA biosynthesis in Streptomyces sporangiiformans

Class: Metabolic intermediate biosynthesis. Proteins placed by automatic annotation (unreviewed entries).

Sub-pathway: acetyl-CoA from acetate
Step 1 of 2: acetate kinase (EC 2.7.2.1). Genes: ackA (FGD71_006165, A0A505DPC1)
  acetate + ATP = acetyl phosphate + ADP [RHEA:11352]
Step 2 of 2: phosphate acetyltransferase (EC 2.3.1.8). Genes: FGD71_006170 (A0A505DPD8)
  acetyl-CoA + phosphate = acetyl phosphate + CoA [RHEA:19521]
